Protein lipoylation via endogenous pathway in Trichormus variabilis ATCC 29413

Class: Protein modification. Proteins placed by automatic annotation (unreviewed entries).

Sub-pathway: protein N(6)-(lipoyl)lysine from octanoyl-[acyl-carrier-protein]
Step 2 of 2: lipoyl synthase (EC 2.8.1.8). Genes: lipA (Ava_3006, Q3M8S0), lipA (Ava_1162, Q3ME00)
  [[Fe-S] cluster scaffold protein carrying a second [4Fe-4S](2+) cluster] + N(6)-octanoyl-L-lysyl-[protein] + 2 oxidized [2Fe-2S]-[ferredoxin] + 2 S-adenosyl-L-methionine + 4 H(+) = [[Fe-S] cluster scaffold protein] + N(6)-[(R)-dihydrolipoyl]-L-lysyl-[protein] + 4 Fe(3+) + 2 hydrogen sulfide + 2 5'-deoxyadenosine + 2 L-methionine + 2 reduced [2Fe-2S]-[ferredoxin] [RHEA:16585]
